Ribosome 30S subunit in Novosphingobium resinovorum SA1

Genome GCF_001742225.1 (Alphaproteobacteria); 21 of 21 orthologous groups present.

- RpsA, Ribosomal protein S1 (COG0539): BES08_RS01085 (WP_008829090.1, 570 aa)
- RpsB, Ribosomal protein S2 (COG0052): BES08_RS01200 (WP_036522542.1, 252 aa)
- RpsC, Ribosomal protein S3 (COG0092): BES08_RS09245 (WP_008828232.1, 231 aa)
- RpsD, Ribosomal protein S4 or related protein (COG0522): BES08_RS03455 (WP_008831223.1, 204 aa)
- RpsE, Ribosomal protein S5 (COG0098): BES08_RS09190 (WP_008828221.1, 244 aa)
- RpsF, Ribosomal protein S6 (COG0360): BES08_RS01800 (WP_008832807.1, 120 aa)
- RpsG, Ribosomal protein S7 (COG0049): BES08_RS09300 (WP_008828242.1, 156 aa)
- RpsH, Ribosomal protein S8 (COG0096): BES08_RS09205 (WP_008828224.1, 131 aa)
- RpsI, Ribosomal protein S9 (COG0103): BES08_RS13235 (WP_008831261.1, 172 aa)
- RpsJ, Ribosomal protein S10 (COG0051): BES08_RS09280 (WP_007011873.1, 103 aa)
- RpsK, Ribosomal protein S11 (COG0100): BES08_RS09150 (WP_008831163.1, 129 aa)
- RpsL, Ribosomal protein S12 (COG0048): BES08_RS09305 (WP_007011879.1, 123 aa)
- RpsM, Ribosomal protein S13 (COG0099): BES08_RS09155 (WP_008831162.1, 122 aa)
- RpsN, Ribosomal protein S14 (COG0199): BES08_RS09210 (WP_008828225.1, 101 aa)
- RpsO, Ribosomal protein S15P/S13E (COG0184): BES08_RS17730 (WP_008993704.1, 89 aa)
- RpsP, Ribosomal protein S16 (COG0228): BES08_RS01130 (WP_069707465.1, 143 aa)
- RpsQ, Ribosomal protein S17 (COG0186): BES08_RS09230 (WP_008828229.1, 89 aa)
- RpsR, Ribosomal protein S18 (COG0238): BES08_RS01795 (WP_007686754.1, 74 aa)
- RpsS, Ribosomal protein S19 (COG0185): BES08_RS09255 (WP_008828234.1, 93 aa)
- RpsT, Ribosomal protein S20 (COG0268): BES08_RS10195 (WP_008829123.1, 86 aa)
- RpsU, Ribosomal protein S21 (COG0828): BES08_RS08380 (WP_008832565.1, 68 aa)
